Target: MFF
Organism: Homo sapiens
Evidence: text mining, prediction, high-throughput screens or automatic expansion of pathway diagrams; not curated as such by hand
Identifier: Q9GZY8
Protein name: Mitochondrial fission factor

Text-mined or predicted regulation:
CSNK2A1 (Casein kinase II subunit alpha) acts on MFF [Sparser; PMID 34093852]
EGF (Pro-epidermal growth factor) acts on MFF [BEL-Large-Corpus; PMID 17081983]
GOLM1 (Golgi membrane protein 1) acts on MFF [Sparser; PMID 26816379]
Transcription factors without a cited paper, each regulates transcription of MFF: CTCF, EGR1, ETS1, FOXA1, FOXP1, HNF4A, MITF, RUNX1 [PAZAR, DoRothEA confidence D]
Phosphorylation at Thr138 by EGF [BEL-Large-Corpus; PMID 17081983]
Phosphorylation at Ser172 by GOLM1 [Sparser; PMID 26816379]; CSNK2A1 [Sparser; PMID 34093852]